Peptidoglycan biosynthesis in Deinococcus deserti VCD115

Class: Cell wall biogenesis. Proteins placed by automatic annotation (unreviewed entries).

Member: D-alanine--D-alanine ligase (EC 6.3.2.4). Genes: ddl (Deide_19100, C1CXI4)
  2 D-alanine + ATP = D-alanyl-D-alanine + ADP + phosphate + H(+) [RHEA:11224]
Member: UDP-N-acetylmuramate dehydrogenase (EC 1.3.1.98). Genes: murB (Deide_14570, C1CW42)
  UDP-N-acetyl-alpha-D-muramate + NADP(+) = UDP-N-acetyl-3-O-(1-carboxyvinyl)-alpha-D-glucosamine + NADPH + H(+) [RHEA:12248]
Member: glutamate racemase (EC 5.1.1.3). Genes: murI (Deide_22090, C1CZI9)
  L-glutamate = D-glutamate [RHEA:12813]
Member: UDP-N-acetylmuramoyl-L-alanine--D-glutamate ligase (EC 6.3.2.9). Genes: murD (Deide_05510, C1D0L6)
  UDP-N-acetyl-alpha-D-muramoyl-L-alanine + D-glutamate + ATP = UDP-N-acetyl-alpha-D-muramoyl-L-alanyl-D-glutamate + ADP + phosphate + H(+) [RHEA:16429]
Member: UDP-N-acetylmuramate--L-alanine ligase (EC 6.3.2.8). Genes: murC (Deide_14560, C1CW41)
  UDP-N-acetyl-alpha-D-muramate + L-alanine + ATP = UDP-N-acetyl-alpha-D-muramoyl-L-alanine + ADP + phosphate + H(+) [RHEA:23372]
Member: UDP-N-acetylmuramoyl-tripeptide--D-alanyl-D-alanine ligase (EC 6.3.2.10). Genes: murF (Deide_17590, C1CX15)
  D-alanyl-D-alanine + UDP-N-acetyl-alpha-D-muramoyl-L-alanyl-gamma-D-glutamyl-meso-2,6-diaminopimelate + ATP = UDP-N-acetyl-alpha-D-muramoyl-L-alanyl-gamma-D-glutamyl-meso-2,6-diaminopimeloyl-D-alanyl-D-alanine + ADP + phosphate + H(+) [RHEA:28374]
Other members. Genes: murE (Deide_21580, C1CZD6)
